Organism: Hansenula ciferrii. Proteins placed by automatic annotation (unreviewed entries).

Sub-pathway: (S)-malate from isocitrate
Step 2 of 2: malate synthase (EC 2.3.3.9). Genes: MLS2 (BN7_5664, K0KSC9), MLS1 (BN7_4038, K0KSW9)
  glyoxylate + acetyl-CoA + H2O = (S)-malate + CoA + H(+) [RHEA:18181]

Pathway: glyoxylate cycle (carbohydrate metabolism) in Hansenula ciferrii.
